Fatty acid biosynthesis in Desulforhopalus singaporensis

Class: Lipid metabolism. Proteins placed by automatic annotation (unreviewed entries).

Member: enoyl-[acyl-carrier-protein] reductase (NADH) (EC 1.3.1.9). Genes: SAMN05660330_00582 (A0A1H0KQ69)
  a 2,3-saturated acyl-[ACP] + NAD(+) = a (2E)-enoyl-[ACP] + NADH + H(+) [RHEA:10240]
Member: beta-ketoacyl-[acyl-carrier-protein] synthase III (EC 2.3.1.180). Genes: fabH (SAMN05660330_01107, A0A1H0MM69)
  malonyl-[ACP] + acetyl-CoA + H(+) = 3-oxobutanoyl-[ACP] + CO2 + CoA [RHEA:12080]
Member: 3-oxoacyl-[acyl-carrier-protein] reductase (EC 1.1.1.100). Genes: SAMN05660330_01111 (A0A1H0MMU2)
  a (3R)-hydroxyacyl-[ACP] + NADP(+) = a 3-oxoacyl-[ACP] + NADPH + H(+) [RHEA:17397]
Member: beta-ketoacyl-[acyl-carrier-protein] synthase I (EC 2.3.1.41); beta-ketoacyl-[acyl-carrier-protein] synthase II (EC 2.3.1.179). Genes: SAMN05660330_01113 (A0A1H0MMR5), SAMN05660330_03013 (A0A1H0TBX1)
  a fatty acyl-[ACP] + malonyl-[ACP] + H(+) = a 3-oxoacyl-[ACP] + holo-[ACP] + CO2 [RHEA:22836]
  (9Z)-hexadecenoyl-[ACP] + malonyl-[ACP] + H(+) = 3-oxo-(11Z)-octadecenoyl-[ACP] + holo-[ACP] + CO2 [RHEA:55040]
Other members. Genes: acpP (SAMN05660330_01112, A0A1H0MMV4), acpP (SAMN05660330_02917, A0A1H0T3V7)
